Chromatin organization

Organism: Sus scrofa
Source: Reactome R-SSC-4839726; GO: chromatin organization (GO:0006325)

Inferred computationally, by protein orthology, from the curated human pathway; names of forms and residue numbers follow that pathway's proteins.

Contains the pathways:
- Chromatin modifying enzymes
- ATP-dependent chromatin remodelers

PMID: 21342762, 9305837, 26745824, 21332355, 27346641, 33257899, 33711345, 15598472

Participating genes (sub-pathways included) (243): A0A287AC28, A0A5G2QN49, A0A8W4FCQ5, ACTB, ACTL6A, ADNP, AEBP2, ARID1A, ARID1B, ARID4A, ARID4B, ARID5B, ASH1L, ASH2L, ATF2, ATF7IP, BCL11A, BCL11B, BCL7A, BCL7B, BCL7C, BICRA, BICRAL, BRD1, BRD7, BRD9, BRMS1, BRPF1, BRPF3, BRWD1, CARM1, CBX1, CBX3, CCND1, CDC73, CDK2AP1, CDK2AP2, CDK4, CHD1, CHD2, CHD3, CHD4, CHD5, CHD6, CHD7, CHD8, CHD9, CHERP, COPRS, CTCF, CTNNB1, CTR9, DDX42, DDX46, DHX15, DNMT3A, DOT1L, DPF1, DPF2, DPF3, EED, EHMT1, EHMT2, EZH2, FAM124B, GATAD2A, GATAD2B, H2AB2, H2AC1, H2AC12, H2AC14, H2AC18, H2AC20, H2AC21, H2AC25, H2AC6, H2AC7, H2AC8, H2AJ, H2AX, H2AZ2, H2BC11, H2BC12, H2BC18, H2BC21, H2BC26, H2BC5, H2BC8, H3-3A, H3C14, H3C4, H4C11, HAT1, HCFC1, HDAC1, HDAC2, HMG20B, IKZF1, IKZF2, IKZF3, ING4, ING5, JADE1, JADE2, JADE3, JMJD6, KANSL1, KANSL2, KANSL3, KAT6A, KAT6B, KAT7, KAT8, KDM1A, KDM1B, KDM2A, KDM3A, KDM3B, KDM4A, KDM4B, KDM4C, KDM5A, KDM5B, KDM5C, KDM5D, KDM6A, KDM6B, KDM7A, KMT2A, KMT2B, KMT2C, KMT5A, KMT5B, KMT5C, LEO1, LOC100155267, MBD3, MCRS1, MECOM, MSL1, MSL2, MSL3, MTA1, MTA2, MTA3, NCOA1, NCOA2, NFKB1, NFKB2, NR2C2, NR2F2, NSD1, NSD2, NSD3, PADI1, PADI2, PADI3, PADI4, PADI6, PAF1, PAX3, PBRM1, PHF2, PHF20, PHF21A, PHF5A, PHF6, PHF8, PRDM16, PRMT1, PRMT3, PRMT5, PRMT6, PRMT7, PUF60, RBBP5, RBBP7, RBM17, RCOR1, RELA, REST, RIOX2, RPS2, SAP18, SAP30, SAP30L, SETD1A, SETD1B, SETD2, SETD3, SETD6, SETD7, SETDB1, SETDB2, SF3A1, SF3A2, SF3B1, SF3B2, SF3B3, SF3B4, SF3B5, SKIC8, SMARCA4, SMARCB1, SMARCC1, SMARCC2, SMARCD1, SMARCD2, SMARCD3, SMARCE1, SMNDC1, SMYD2, SMYD3, SNRPA1, SNRPB, SNRPB2, SNRPD1, SNRPD2, SNRPD3, SNRPE, SNRPF, SNRPG, SNRPN, SS18, SS18L1, SSRP1, SUDS3, SUMO1, SUPT16H, SUV39H1, SUV39H2, SUZ12, TCF19, U2SURP, UBE2I, WDR5, WDR77, ZMYND8, ZNF532, ZNF592, ZNF605, ZNF687, ZNF827